Organism: Rattus norvegicus (translated from human by orthology)
Evidence: text mining, prediction, high-throughput screens or automatic expansion of pathway diagrams; not curated as such by hand

Text-mined or predicted regulation:
1. Phosphorylation at Ser315 by Akt1 [KEA; PMID 17570479]; Rps6ka3 [KEA; PMID 17570479]

Target: Itsn1
Identifier: Q9WVE9
Protein name: Intersectin-1